Transport, Inner Membrane in Thiobacillus denitrificans RG
Subsystem of EMBL GEMs Thiobacillus denitrificans RG, a genome-scale metabolic model of Thiobacillus denitrificans RG. It holds 97 reactions and 25 genes.
The model file names no subsystems; reactions are grouped by the subsystem or pathway that their identifiers have in BiGG, VMH, KEGG or MetaCyc, so a group may be only a fragment of its pathway.

1. 2-Acyl-sn-glycero-3-phosphatidate (n-C12:0) transporter via facilitated diffusion (periplasm) (2AGPA120tipp)
   2-dodecanoyl-sn-glycerol 3-phosphate [periplasm] → 2-dodecanoyl-sn-glycerol 3-phosphate [cytosol]
   Genes: WP_059755177.1

2. 2-Acyl-sn-glycero-3-phosphatidate (n-C14:0) transporter via facilitated diffusion (periplasm) (2AGPA140tipp)
   2-tetradecanoyl-sn-glycerol 3-phosphate [periplasm] → 2-tetradecanoyl-sn-glycerol 3-phosphate [cytosol]
   Genes: WP_059755177.1

3. 2-Acyl-sn-glycero-3-phosphatidate (n-C14:1) transporter via facilitated diffusion (periplasm) (2AGPA141tipp)
   2-tetradec-7-enoyl-sn-glycerol 3-phosphate [periplasm] → 2-tetradec-7-enoyl-sn-glycerol 3-phosphate [cytosol]
   Genes: WP_059755177.1

4. 2-Acyl-sn-glycero-3-phosphatidate (n-C16:0) transporter via facilitated diffusion (periplasm) (2AGPA160tipp)
   2-hexadecanoyl-sn-glycerol 3-phosphate [periplasm] → 2-hexadecanoyl-sn-glycerol 3-phosphate [cytosol]
   Genes: WP_059755177.1

5. 2-Acyl-sn-glycero-3-phosphatidate (n-C16:1) transporter via facilitated diffusion (periplasm) (2AGPA161tipp)
   2-hexadec-9-enoyl-sn-glycerol 3-phosphate [periplasm] → 2-hexadec-9-enoyl-sn-glycerol 3-phosphate [cytosol]
   Genes: WP_059755177.1

6. 2-Acyl-sn-glycero-3-phosphatidate (n-C18:0) transporter via facilitated diffusion (periplasm) (2AGPA180tipp)
   2-octadecanoyl-sn-glycerol 3-phosphate [periplasm] → 2-octadecanoyl-sn-glycerol 3-phosphate [cytosol]
   Genes: WP_059755177.1

7. 2-Acyl-sn-glycero-3-phosphatidate (n-C18:1) transporter via facilitated diffusion (periplasm) (2AGPA181tipp)
   2-octadec-11-enoyl-sn-glycerol 3-phosphate [periplasm] → 2-octadec-11-enoyl-sn-glycerol 3-phosphate [cytosol]
   Genes: WP_059755177.1

8. 2-Acyl-sn-glycero-3-phosphoethanolamine (n-C12:0) transporter via facilitated diffusion (periplasm) (2AGPE120tipp)
   2-Acyl-sn-glycero-3-phosphoethanolamine (n-C12:0) [periplasm] → 2-Acyl-sn-glycero-3-phosphoethanolamine (n-C12:0) [cytosol]
   Genes: WP_059755177.1

9. 2-Acyl-sn-glycero-3-phosphoethanolamine (n-C14:0) transporter via facilitated diffusion (periplasm) (2AGPE140tipp)
   2-Acyl-sn-glycero-3-phosphoethanolamine (n-C14:0) [periplasm] → 2-Acyl-sn-glycero-3-phosphoethanolamine (n-C14:0) [cytosol]
   Genes: WP_059755177.1

10. 2-Acyl-sn-glycero-3-phosphoethanolamine (n-C14:1) transporter via facilitated diffusion (periplasm) (2AGPE141tipp)
   2-Acyl-sn-glycero-3-phosphoethanolamine (n-C14:1) [periplasm] → 2-Acyl-sn-glycero-3-phosphoethanolamine (n-C14:1) [cytosol]
   Genes: WP_059755177.1

11. 2-Acyl-sn-glycero-3-phosphoethanolamine (n-C16:0) transporter via facilitated diffusion (periplasm) (2AGPE160tipp)
   2-Acyl-sn-glycero-3-phosphoethanolamine (n-C16:0) [periplasm] → 2-Acyl-sn-glycero-3-phosphoethanolamine (n-C16:0) [cytosol]
   Genes: WP_059755177.1

12. 2-Acyl-sn-glycero-3-phosphoethanolamine (n-C16:1) transporter via facilitated diffusion (periplasm) (2AGPE161tipp)
   2-Acyl-sn-glycero-3-phosphoethanolamine (n-C16:1) [periplasm] → 2-Acyl-sn-glycero-3-phosphoethanolamine (n-C16:1) [cytosol]
   Genes: WP_059755177.1

13. 2-Acyl-sn-glycero-3-phosphoethanolamine (n-C18:0) transporter via facilitated diffusion (periplasm) (2AGPE180tipp)
   2-Acyl-sn-glycero-3-phosphoethanolamine (n-C18:0) [periplasm] → 2-Acyl-sn-glycero-3-phosphoethanolamine (n-C18:0) [cytosol]
   Genes: WP_059755177.1

14. 2-Acyl-sn-glycero-3-phosphoethanolamine (n-C18:1) transporter via facilitated diffusion (periplasm) (2AGPE181tipp)
   2-Acyl-sn-glycero-3-phosphoethanolamine (n-C18:1) [periplasm] → 2-Acyl-sn-glycero-3-phosphoethanolamine (n-C18:1) [cytosol]
   Genes: WP_059755177.1

15. 2-Acyl-sn-glycero-3-phosphoglycerol (n-C12:0) transporter via facilitated diffusion (periplasm) (2AGPG120tipp)
   2-Acyl-sn-glycero-3-phosphoglycerol (n-C12:0) [periplasm] → 2-Acyl-sn-glycero-3-phosphoglycerol (n-C12:0) [cytosol]
   Genes: WP_059755177.1

16. 2-Acyl-sn-glycero-3-phosphoglycerol (n-C14:0) transporter via facilitated diffusion (periplasm) (2AGPG140tipp)
   2-Acyl-sn-glycero-3-phosphoglycerol (n-C14:0) [periplasm] → 2-Acyl-sn-glycero-3-phosphoglycerol (n-C14:0) [cytosol]
   Genes: WP_059755177.1

17. 2-Acyl-sn-glycero-3-phosphoglycerol (n-C14:1) transporter via facilitated diffusion (periplasm) (2AGPG141tipp)
   2-Acyl-sn-glycero-3-phosphoglycerol (n-C14:1) [periplasm] → 2-Acyl-sn-glycero-3-phosphoglycerol (n-C14:1) [cytosol]
   Genes: WP_059755177.1

18. 2-Acyl-sn-glycero-3-phosphoglycerol (n-C16:0) transporter via facilitated diffusion (periplasm) (2AGPG160tipp)
   2-Acyl-sn-glycero-3-phosphoglycerol (n-C16:0) [periplasm] → 2-Acyl-sn-glycero-3-phosphoglycerol (n-C16:0) [cytosol]
   Genes: WP_059755177.1

19. 2-Acyl-sn-glycero-3-phosphoglycerol (n-C16:1) transporter via facilitated diffusion (periplasm) (2AGPG161tipp)
   2-Acyl-sn-glycero-3-phosphoglycerol (n-C16:1) [periplasm] → 2-Acyl-sn-glycero-3-phosphoglycerol (n-C16:1) [cytosol]
   Genes: WP_059755177.1

20. 2-Acyl-sn-glycero-3-phosphoglycerol (n-C18:0) transporter via facilitated diffusion (periplasm) (2AGPG180tipp)
   2-Acyl-sn-glycero-3-phosphoglycerol (n-C18:0) [periplasm] → 2-Acyl-sn-glycero-3-phosphoglycerol (n-C18:0) [cytosol]
   Genes: WP_059755177.1

21. 2-Acyl-sn-glycero-3-phosphoglycerol (n-C18:1) transporter via facilitated diffusion (periplasm) (2AGPG181tipp)
   2-Acyl-sn-glycero-3-phosphoglycerol (n-C18:1) [periplasm] → 2-Acyl-sn-glycero-3-phosphoglycerol (n-C18:1) [cytosol]
   Genes: WP_059755177.1

22. D Glycerate 2 phosphate phosphate antiporter periplasm (2PGt6pp)
   Phosphate [cytosol] + D-Glycerate 2-phosphate [periplasm] → D-Glycerate 2-phosphate [cytosol] + Phosphate [periplasm]

23. 3 Phospho D glycerate phosphate antiporter periplasm (3PGt6pp)
   Phosphate [cytosol] + 3-Phospho-D-glycerate [periplasm] → 3-Phospho-D-glycerate [cytosol] + Phosphate [periplasm]

24. 4 hydroxyphenylacetate transport in via proton symport periplasm (4HOXPACt2pp)
   H+ [periplasm] + 4-Hydroxyphenylacetate [periplasm] → H+ [cytosol] + 4-Hydroxyphenylacetate [cytosol]
   Genes: WP_059752146.1

25. Cisaconitate transport periplasm (ACONCtupp)
   Cis-Aconitate [periplasm] → Cis-Aconitate [cytosol]

26. Acetate reversible transport via proton symport (periplasm) (ACt2rpp)
   Acetate [periplasm] + H+ [periplasm] ⇌ Acetate [cytosol] + H+ [cytosol]
   Genes: WP_059756042.1

27. Na+/Acetate symport (periplasm) (ACt4pp)
   Acetate [periplasm] + Sodium [periplasm] ⇌ Acetate [cytosol] + Sodium [cytosol]
   Genes: WP_059756042.1

28. L-aspartate transport in via proton symport (periplasm) (ASPt2pp)
   L-Aspartate [periplasm] + H+ [periplasm] → L-Aspartate [cytosol] + H+ [cytosol]
   Genes: WP_059752057.1

29. Butyrate transport via proton symport, reversible (periplasm) (BUTt2rpp)
   Butyrate (n-C4:0) [periplasm] + H+ [periplasm] ⇌ Butyrate (n-C4:0) [cytosol] + H+ [cytosol]
   Genes: WP_059756042.1

30. Butyrate transport via sodium symport (periplasm) (BUTt4pp)
   Butyrate (n-C4:0) [periplasm] + Sodium [periplasm] → Butyrate (n-C4:0) [cytosol] + Sodium [cytosol]
   Genes: WP_059756042.1

31. Calcium transport via ABC system (periplasm) (CA2abcpp), EC 3.6.3.8
   ATP [cytosol] + H2O [cytosol] + Calcium [periplasm] → ADP [cytosol] + Calcium [cytosol] + H+ [cytosol] + Phosphate [cytosol]
   Genes: WP_059752504.1

32. CO2 transporter via diffusion (periplasm) (CO2tpp)
   CO2 [periplasm] ⇌ CO2 [cytosol]
   Genes: none (spontaneous)

33. D-arabinose transport via proton symport (periplasm) (DARBt2rpp)
   H+ [periplasm] + D Arabinose [periplasm] → H+ [cytosol] + D Arabinose [cytosol]
   Genes: WP_059751463.1

34. Deoxyguanosine transport in via proton symport (periplasm) (DGSNt2pp)
   Deoxyguanosine [periplasm] + H+ [periplasm] → Deoxyguanosine [cytosol] + H+ [cytosol]

35. Deoxy D ribose transport via proton symport periplasm (DRIBtpp)
   H+ [periplasm] + Deoxyribose [periplasm] ⇌ H+ [cytosol] + Deoxyribose [cytosol]

36. Ethanol reversible transport via diffusion (periplasm) (ETOHtrpp)
   Ethanol [periplasm] ⇌ Ethanol [cytosol]
   Genes: none (spontaneous)

37. Iron (II) transport via ABC system (GTP) (periplasm) (FE2Gabcpp)
   GTP [cytosol] + H2O [cytosol] + Fe2+ [periplasm] → Fe2+ [cytosol] + GDP [cytosol] + H+ [cytosol] + Phosphate [cytosol]
   Genes: WP_059751144.1

38. Iron (III) transport via ABC system (GTP) (periplasm) (FE3Gabcpp)
   GTP [cytosol] + H2O [cytosol] + Fe3+ [periplasm] → Fe3+ [cytosol] + GDP [cytosol] + H+ [cytosol] + Phosphate [cytosol]
   Genes: WP_059751144.1

39. Formamide transport (FOAMtrpp)
   Formamide [cytosol] ⇌ Formamide [periplasm]

40. Sn-glycerol-3-phosphoethanolamine transport via ABC system (periplasm) (G3PEabcpp)
   ATP [cytosol] + H2O [cytosol] + Sn-Glycero-3-phosphoethanolamine [periplasm] → ADP [cytosol] + Sn-Glycero-3-phosphoethanolamine [cytosol] + H+ [cytosol] + Phosphate [cytosol]

41. Sn-glycerol-3-phosphoglycerol transport via ABC system (periplasm) (G3PGabcpp)
   ATP [cytosol] + H2O [cytosol] + Glycerophosphoglycerol [periplasm] → ADP [cytosol] + Glycerophosphoglycerol [cytosol] + H+ [cytosol] + Phosphate [cytosol]

42. D-glucuronate transport via proton symport, reversible (periplasm) (GLCURt2rpp)
   D-Glucuronate [periplasm] + H+ [periplasm] ⇌ D-Glucuronate [cytosol] + H+ [cytosol]

43. L-glutamate transport via proton symport, reversible (periplasm) (GLUt2rpp)
   L-Glutamate [periplasm] + H+ [periplasm] ⇌ L-Glutamate [cytosol] + H+ [cytosol]
   Genes: WP_059752057.1

44. Glycerol transport via channel (periplasm) (GLYCtpp)
   Glycerol [cytosol] ⇌ Glycerol [periplasm]
   Genes: none (spontaneous)

45. Guanosine transport in via proton symport (periplasm) (GSNt2pp)
   Guanosine [periplasm] + H+ [periplasm] → Guanosine [cytosol] + H+ [cytosol]

46. H2O transport via diffusion (periplasm) (H2Otpp)
   H2O [periplasm] ⇌ H2O [cytosol]
   Genes: none (spontaneous)

47. ICITt kt (ICITt_kt)
   H+ [periplasm] + Isocitrate [periplasm] ⇌ H+ [cytosol] + Isocitrate [cytosol]

48. L-isoleucine transport via ABC system (periplasm) (ILEabcpp)
   ATP [cytosol] + H2O [cytosol] + L-Isoleucine [periplasm] → ADP [cytosol] + H+ [cytosol] + L-Isoleucine [cytosol] + Phosphate [cytosol]
   Genes: (WP_059752127.1 and WP_059752129.1 and WP_059755574.1 and WP_059755576.1 and WP_059755578.1) or (WP_059752129.1 and WP_059755574.1 and WP_059755576.1 and WP_059755578.1 and WP_088178777.1)

49. Indole transport via proton symport, irreversible (periplasm) (INDOLEt2pp)
   H+ [cytosol] + Indole [cytosol] → H+ [periplasm] + Indole [periplasm]
   Genes: WP_059757263.1 or (WP_059757263.1 and WP_059757266.1) or (WP_059753008.1 and WP_059757263.1 and WP_059758864.1) or (WP_059757263.1 and WP_059757266.1 and WP_059758864.1)

50. KDO(2)-lipid IV A transport via ABC system (periplasm) (K2L4Aabcpp)
   ATP [cytosol] + H2O [cytosol] + KDO(2)-lipid IV(A) [cytosol] → ADP [cytosol] + H+ [cytosol] + Phosphate [cytosol] + KDO(2)-lipid IV(A) [periplasm]
   Genes: WP_059754072.1 or WP_059754790.1

51. L-leucine transport via ABC system (periplasm) (LEUabcpp)
   ATP [cytosol] + H2O [cytosol] + L-Leucine [periplasm] → ADP [cytosol] + H+ [cytosol] + L-Leucine [cytosol] + Phosphate [cytosol]
   Genes: (WP_059752129.1 and WP_059755574.1 and WP_059755576.1 and WP_088178777.1) or (WP_059752127.1 and WP_059752129.1 and WP_059755574.1 and WP_059755576.1 and WP_059755578.1) or (WP_059752129.1 and WP_059755574.1 and WP_059755576.1 and WP_059755578.1 and WP_088178777.1)

52. Methanol reversible transport via diffusion (periplasm) (MEOHtrpp)
   Methanol [periplasm] ⇌ Methanol [cytosol]
   Genes: none (spontaneous)

53. Ammonium transport out via K+ antiport (periplasm) (NH4t4pp)
   Potassium [cytosol] + Ammonium [periplasm] → Ammonium [cytosol] + Potassium [periplasm]
   Genes: WP_059755135.1

54. Nitrate transport via ABC system (periplasm) (NO3abcpp), EC 3.6.3.26
   ATP [cytosol] + H2O [cytosol] + Nitrate [periplasm] → ADP [cytosol] + H+ [cytosol] + Nitrate [cytosol] + Phosphate [cytosol]
   Genes: WP_059759221.1 and WP_059759234.1

55. Nitrate transport in via proton symport (periplasm) (NO3t2pp)
   H+ [periplasm] + Nitrate [periplasm] → H+ [cytosol] + Nitrate [cytosol]
   Genes: WP_059754709.1

56. Oxaloacetate transport via proton symport 2 H  periplasm (OAAt2_2pp)
   2 H+ [periplasm] + Oxaloacetate [periplasm] → 2 H+ [cytosol] + Oxaloacetate [cytosol]

57. Phosphatidate transport via ABC system (n-C12:0, periplasm) (PA120abcpp)
   ATP [cytosol] + H2O [cytosol] + 1,2-didodecanoyl-sn-glycerol 3-phosphate [cytosol] → ADP [cytosol] + H+ [cytosol] + Phosphate [cytosol] + 1,2-didodecanoyl-sn-glycerol 3-phosphate [periplasm]
   Genes: WP_059754072.1 or WP_059754790.1

58. Phosphatidate transport via ABC system (n-C14:0, periplasm) (PA140abcpp)
   ATP [cytosol] + H2O [cytosol] + 1,2-ditetradecanoyl-sn-glycerol 3-phosphate [cytosol] → ADP [cytosol] + H+ [cytosol] + Phosphate [cytosol] + 1,2-ditetradecanoyl-sn-glycerol 3-phosphate [periplasm]
   Genes: WP_059754072.1 or WP_059754790.1

59. Phosphatidate transport via ABC system (n-C14:1, periplasm) (PA141abcpp)
   ATP [cytosol] + H2O [cytosol] + 1,2-ditetradec-7-enoyl-sn-glycerol 3-phosphate [cytosol] → ADP [cytosol] + H+ [cytosol] + Phosphate [cytosol] + 1,2-ditetradec-7-enoyl-sn-glycerol 3-phosphate [periplasm]
   Genes: WP_059754072.1 or WP_059754790.1

60. Phosphatidate transport via ABC system (n-C16:0, periplasm) (PA160abcpp)
   ATP [cytosol] + H2O [cytosol] + 1,2-dihexadecanoyl-sn-glycerol 3-phosphate [cytosol] → ADP [cytosol] + H+ [cytosol] + Phosphate [cytosol] + 1,2-dihexadecanoyl-sn-glycerol 3-phosphate [periplasm]
   Genes: WP_059754072.1 or WP_059754790.1

61. Phosphatidate transport via ABC system (n-C16:1, periplasm) (PA161abcpp)
   ATP [cytosol] + H2O [cytosol] + 1,2-dihexadec-9-enoyl-sn-glycerol 3-phosphate [cytosol] → ADP [cytosol] + H+ [cytosol] + Phosphate [cytosol] + 1,2-dihexadec-9-enoyl-sn-glycerol 3-phosphate [periplasm]
   Genes: WP_059754072.1 or WP_059754790.1

62. Phosphatidate transport via ABC system (n-C18:0, periplasm) (PA180abcpp)
   ATP [cytosol] + H2O [cytosol] + 1,2-dioctadecanoyl-sn-glycerol 3-phosphate [cytosol] → ADP [cytosol] + H+ [cytosol] + Phosphate [cytosol] + 1,2-dioctadecanoyl-sn-glycerol 3-phosphate [periplasm]
   Genes: WP_059754072.1 or WP_059754790.1

63. Phosphatidate transport via ABC system (n-C18:1, periplasm) (PA181abcpp)
   ATP [cytosol] + H2O [cytosol] + 1,2-dioctadec-11-enoyl-sn-glycerol 3-phosphate [cytosol] → ADP [cytosol] + H+ [cytosol] + Phosphate [cytosol] + 1,2-dioctadec-11-enoyl-sn-glycerol 3-phosphate [periplasm]
   Genes: WP_059754072.1 or WP_059754790.1

64. Phenylacetic acid transport via sodium symport MSF (PACt3)
   Sodium [periplasm] + Phenylacetic acid [periplasm] ⇌ Sodium [cytosol] + Phenylacetic acid [cytosol]

65. Phosphatidylethanolamine transport via ABC system (n-C12:0, periplasm) (PE120abcpp)
   ATP [cytosol] + H2O [cytosol] + Phosphatidylethanolamine (didodecanoyl, n-C12:0) [cytosol] → ADP [cytosol] + H+ [cytosol] + Phosphate [cytosol] + Phosphatidylethanolamine (didodecanoyl, n-C12:0) [periplasm]
   Genes: WP_059754072.1 or WP_059754790.1

66. Phosphatidylethanolamine transport via ABC system (n-C14:0, periplasm) (PE140abcpp)
   ATP [cytosol] + H2O [cytosol] + Phosphatidylethanolamine (ditetradecanoyl, n-C14:0) [cytosol] → ADP [cytosol] + H+ [cytosol] + Phosphate [cytosol] + Phosphatidylethanolamine (ditetradecanoyl, n-C14:0) [periplasm]
   Genes: WP_059754072.1 or WP_059754790.1

67. Phosphatidylethanolamine transport via ABC system (n-C14:1, periplasm) (PE141abcpp)
   ATP [cytosol] + H2O [cytosol] + Phosphatidylethanolamine (ditetradec-7-enoyl, n-C14:1) [cytosol] → ADP [cytosol] + H+ [cytosol] + Phosphate [cytosol] + Phosphatidylethanolamine (ditetradec-7-enoyl, n-C14:1) [periplasm]
   Genes: WP_059754072.1 or WP_059754790.1

68. Phosphatidylethanolamine transport via ABC system (n-C16:0, periplasm) (PE160abcpp)
   ATP [cytosol] + H2O [cytosol] + Phosphatidylethanolamine (dihexadecanoyl, n-C16:0) [cytosol] → ADP [cytosol] + H+ [cytosol] + Phosphate [cytosol] + Phosphatidylethanolamine (dihexadecanoyl, n-C16:0) [periplasm]
   Genes: WP_059754072.1 or WP_059754790.1

69. Phosphatidylethanolamine transport via ABC system (n-C16:1, periplasm) (PE161abcpp)
   ATP [cytosol] + H2O [cytosol] + Phosphatidylethanolamine (dihexadec-9enoyl, n-C16:1) [cytosol] → ADP [cytosol] + H+ [cytosol] + Phosphate [cytosol] + Phosphatidylethanolamine (dihexadec-9enoyl, n-C16:1) [periplasm]
   Genes: WP_059754072.1 or WP_059754790.1

70. Phosphatidylethanolamine transport via ABC system (n-C18:0, periplasm) (PE180abcpp)
   ATP [cytosol] + H2O [cytosol] + Phosphatidylethanolamine (dioctadecanoyl, n-C18:0) [cytosol] → ADP [cytosol] + H+ [cytosol] + Phosphate [cytosol] + Phosphatidylethanolamine (dioctadecanoyl, n-C18:0) [periplasm]
   Genes: WP_059754072.1 or WP_059754790.1

71. Phosphatidylethanolamine transport via ABC system (n-C18:1, periplasm) (PE181abcpp)
   ATP [cytosol] + H2O [cytosol] + Phosphatidylethanolamine (dioctadec-11-enoyl, n-C18:1) [cytosol] → ADP [cytosol] + H+ [cytosol] + Phosphate [cytosol] + Phosphatidylethanolamine (dioctadec-11-enoyl, n-C18:1) [periplasm]
   Genes: WP_059754072.1 or WP_059754790.1

72. Phosphatidylglycerol transport via ABC system (n-C12:0, periplasm) (PG120abcpp)
   ATP [cytosol] + H2O [cytosol] + Phosphatidylglycerol (didodecanoyl, n-C12:0) [cytosol] → ADP [cytosol] + H+ [cytosol] + Phosphate [cytosol] + Phosphatidylglycerol (didodecanoyl, n-C12:0) [periplasm]
   Genes: WP_059754072.1 or WP_059754790.1

73. Phosphatidylglycerol transport via ABC system (n-C14:0, periplasm) (PG140abcpp)
   ATP [cytosol] + H2O [cytosol] + Phosphatidylglycerol (ditetradecanoyl, n-C14:0) [cytosol] → ADP [cytosol] + H+ [cytosol] + Phosphate [cytosol] + Phosphatidylglycerol (ditetradecanoyl, n-C14:0) [periplasm]
   Genes: WP_059754072.1 or WP_059754790.1

74. Phosphatidylglycerol transport via ABC system (n-C14:1, periplasm) (PG141abcpp)
   ATP [cytosol] + H2O [cytosol] + Phosphatidylglycerol (ditetradec-7-enoyl, n-C14:1) [cytosol] → ADP [cytosol] + H+ [cytosol] + Phosphate [cytosol] + Phosphatidylglycerol (ditetradec-7-enoyl, n-C14:1) [periplasm]
   Genes: WP_059754072.1 or WP_059754790.1

75. Phosphatidylglycerol transport via ABC system (n-C16:0, periplasm) (PG160abcpp)
   ATP [cytosol] + H2O [cytosol] + Phosphatidylglycerol (dihexadecanoyl, n-C16:0) [cytosol] → ADP [cytosol] + H+ [cytosol] + Phosphate [cytosol] + Phosphatidylglycerol (dihexadecanoyl, n-C16:0) [periplasm]
   Genes: WP_059754072.1 or WP_059754790.1

76. Phosphatidylglycerol transport via ABC system (n-C16:1, periplasm) (PG161abcpp)
   ATP [cytosol] + H2O [cytosol] + Phosphatidylglycerol (dihexadec-9-enoyl, n-C16:1) [cytosol] → ADP [cytosol] + H+ [cytosol] + Phosphate [cytosol] + Phosphatidylglycerol (dihexadec-9-enoyl, n-C16:1) [periplasm]
   Genes: WP_059754072.1 or WP_059754790.1

77. Phosphatidylglycerol transport via ABC system (n-C18:0, periplasm) (PG180abcpp)
   ATP [cytosol] + H2O [cytosol] + Phosphatidylglycerol (dioctadecanoyl, n-C18:0) [cytosol] → ADP [cytosol] + H+ [cytosol] + Phosphate [cytosol] + Phosphatidylglycerol (dioctadecanoyl, n-C18:0) [periplasm]
   Genes: WP_059754072.1 or WP_059754790.1

78. Phosphatidylglycerol transport via ABC system (n-C18:1, periplasm) (PG181abcpp)
   ATP [cytosol] + H2O [cytosol] + Phosphatidylglycerol (dioctadec-11-enoyl, n-C18:1) [cytosol] → ADP [cytosol] + H+ [cytosol] + Phosphate [cytosol] + Phosphatidylglycerol (dioctadec-11-enoyl, n-C18:1) [periplasm]
   Genes: WP_059754072.1 or WP_059754790.1

79. Phosphatidylglycerophosphate transport via ABC system (n-C12:0, periplasm) (PGP120abcpp)
   ATP [cytosol] + H2O [cytosol] + Phosphatidylglycerophosphate (didodecanoyl, n-C12:0) [cytosol] → ADP [cytosol] + H+ [cytosol] + Phosphate [cytosol] + Phosphatidylglycerophosphate (didodecanoyl, n-C12:0) [periplasm]
   Genes: WP_059754072.1 or WP_059754790.1

80. Phosphatidylglycerophosphate transport via ABC system (n-C14:0, periplasm) (PGP140abcpp)
   ATP [cytosol] + H2O [cytosol] + Phosphatidylglycerophosphate (ditetradecanoyl, n-C14:0) [cytosol] → ADP [cytosol] + H+ [cytosol] + Phosphate [cytosol] + Phosphatidylglycerophosphate (ditetradecanoyl, n-C14:0) [periplasm]
   Genes: WP_059754072.1 or WP_059754790.1

81. Phosphatidylglycerophosphate transport via ABC system (n-C14:1, periplasm) (PGP141abcpp)
   ATP [cytosol] + H2O [cytosol] + Phosphatidylglycerophosphate (ditetradec-7-enoyl, n-C14:1) [cytosol] → ADP [cytosol] + H+ [cytosol] + Phosphate [cytosol] + Phosphatidylglycerophosphate (ditetradec-7-enoyl, n-C14:1) [periplasm]
   Genes: WP_059754072.1 or WP_059754790.1

82. Phosphatidylglycerophosphate transport via ABC system (n-C16:0, periplasm) (PGP160abcpp)
   ATP [cytosol] + H2O [cytosol] + Phosphatidylglycerophosphate (dihexadecanoyl, n-C16:0) [cytosol] → ADP [cytosol] + H+ [cytosol] + Phosphate [cytosol] + Phosphatidylglycerophosphate (dihexadecanoyl, n-C16:0) [periplasm]
   Genes: WP_059754072.1 or WP_059754790.1

83. Phosphatidylglycerophosphate transport via ABC system (n-C16:1, periplasm) (PGP161abcpp)
   ATP [cytosol] + H2O [cytosol] + Phosphatidylglycerophosphate (dihexadec-9-enoyl, n-C16:1) [cytosol] → ADP [cytosol] + H+ [cytosol] + Phosphate [cytosol] + Phosphatidylglycerophosphate (dihexadec-9-enoyl, n-C16:1) [periplasm]
   Genes: WP_059754072.1 or WP_059754790.1

84. Phosphatidylglycerophosphate transport via ABC system (n-C18:0, periplasm) (PGP180abcpp)
   ATP [cytosol] + H2O [cytosol] + Phosphatidylglycerophosphate (dioctadecanoyl, n-C18:0) [cytosol] → ADP [cytosol] + H+ [cytosol] + Phosphate [cytosol] + Phosphatidylglycerophosphate (dioctadecanoyl, n-C18:0) [periplasm]
   Genes: WP_059754072.1 or WP_059754790.1

85. Phosphatidylglycerophosphate transport via ABC system (n-C18:1, periplasm) (PGP181abcpp)
   ATP [cytosol] + H2O [cytosol] + Phosphatidylglycerophosphate (dioctadec-11-enoyl, n-C18:1) [cytosol] → ADP [cytosol] + H+ [cytosol] + Phosphate [cytosol] + Phosphatidylglycerophosphate (dioctadec-11-enoyl, n-C18:1) [periplasm]
   Genes: WP_059754072.1 or WP_059754790.1

86. Inorganic diphosphatase (one proton translocation) (periplasm) (PPA_1pp), EC 3.6.1.1
   H2O [cytosol] + Diphosphate [cytosol] → 2 Phosphate [cytosol] + H+ [periplasm]
   Genes: WP_059757650.1

87. H+/Propionate symporter (periplasm) (PPAt2pp)
   H+ [periplasm] + Propionate (n-C3:0) [periplasm] → H+ [cytosol] + Propionate (n-C3:0) [cytosol]
   Genes: WP_059756042.1

88. Na+/Propionate symporter (periplasm) (PPAt4pp)
   Sodium [periplasm] + Propionate (n-C3:0) [periplasm] → Sodium [cytosol] + Propionate (n-C3:0) [cytosol]
   Genes: WP_059756042.1

89. L-Prolinylglycine (Pro-Gly) transport via ABC system (periplasm) (PROGLYabcpp)
   ATP [cytosol] + H2O [cytosol] + L-Prolinylglycine [periplasm] → ADP [cytosol] + H+ [cytosol] + Phosphate [cytosol] + L-Prolinylglycine [cytosol]

90. Pyruvate reversible transport via proton symport (periplasm) (PYRt2rpp)
   H+ [periplasm] + Pyruvate [periplasm] ⇌ H+ [cytosol] + Pyruvate [cytosol]
   Genes: WP_059756042.1

91. Pyruvate transport via sodium symport (PYRt4pp)
   Sodium [periplasm] + Pyruvate [periplasm] → Sodium [cytosol] + Pyruvate [cytosol]
   Genes: WP_059756042.1

92. D Tartrate facilitated transport periplasm (TARTRDtpp)
   D-tartrate [periplasm] ⇌ D-tartrate [cytosol]

93. L-threonine transport via ABC system (periplasm) (THRabcpp)
   ATP [cytosol] + H2O [cytosol] + L-Threonine [periplasm] → ADP [cytosol] + H+ [cytosol] + Phosphate [cytosol] + L-Threonine [cytosol]
   Genes: (WP_059752127.1 and WP_059752129.1 and WP_059755574.1 and WP_059755576.1 and WP_059755578.1) or (WP_059752129.1 and WP_059755574.1 and WP_059755576.1 and WP_059755578.1 and WP_088178777.1)

94. L-threonine reversible transport via proton symport (periplasm) (THRt2rpp)
   H+ [periplasm] + L-Threonine [periplasm] ⇌ H+ [cytosol] + L-Threonine [cytosol]

95. L-valine transport via ABC system (periplasm) (VALabcpp)
   ATP [cytosol] + H2O [cytosol] + L-Valine [periplasm] → ADP [cytosol] + H+ [cytosol] + Phosphate [cytosol] + L-Valine [cytosol]
   Genes: (WP_059752127.1 and WP_059752129.1 and WP_059755574.1 and WP_059755576.1 and WP_059755578.1) or (WP_059752129.1 and WP_059755574.1 and WP_059755576.1 and WP_059755578.1 and WP_088178777.1)

96. Glutathione export via ABC system (cytoplasm to periplasm) (GTHRDabc2pp)
   ATP [cytosol] + Reduced glutathione [cytosol] + H2O [cytosol] → ADP [cytosol] + H+ [cytosol] + Phosphate [cytosol] + Reduced glutathione [periplasm]
   Genes: WP_059755765.1

97. Reduced glutathione via ABC system (periplasm) (GTHRDabcpp)
   ATP [cytosol] + H2O [cytosol] + Reduced glutathione [periplasm] → ADP [cytosol] + Reduced glutathione [cytosol] + H+ [cytosol] + Phosphate [cytosol]